Organism: Roseivivax jejudonensis. Proteins placed by automatic annotation (unreviewed entries).

Sub-pathway: sn-glycerol 3-phosphate from glycerol
Step 1 of 1: glycerol kinase (EC 2.7.1.30). Genes: glpK (ROJ8625_02913, A0A1X6ZQ53)
  glycerol + ATP = sn-glycerol 3-phosphate + ADP + H(+) [RHEA:21644]

Pathway: glycerol degradation via glycerol kinase pathway (polyol metabolism) in Roseivivax jejudonensis.
